α-linolenate biosynthesis I (plants and red algae)

Organism: Spirodela polyrhiza
Source: SpirodelaCyc enzyme list, placed on PMN pathways by enzyme name (computationally predicted pathway/genome database)

Identifier: PWY-5997
Pathway class: α-Linolenate Biosynthesis
Linked pathways: a [glycerolipid]-α-linolenate -> arachidonate biosynthesis I (6-desaturase, lower eukaryotes)
Evidence in the reference record: computational

Summary (from the reference record of this pathway):
General Background α-linolenate (often refferred to as simply linolenate) is a polyunsaturated fatty acid (18:3) that is an important constituent of plant membranes. It is also known as an ω-3 fatty acid, referring to the position of the first double bond from the methyl end of the fatty acid. Seed oils are the richest sources of α-linolenate, especially those of rapeseed (canola), soybeans, walnuts, flaxseed (Linseed), perilla, chia and hemp. It is also common in the lipids that are found in thylakoid membranes in the green leaves of broadleaf plants, and in cyanobacteria and alga [PMID 4621688, 414660]. α-linolenate is an essential fatty acid for animals, and is considered an essential dietary requirement for all mammals. About This Pathway In all plant tissues, the major glycerolipids are first synthesized using only palmityl (16:0) and oleoyl (18:1) acyl groups, the products of the plastidic saturated fatty acid synthesis (see palmitate biosynthesis II (bacteria and plants), stearate biosynthesis II (plants) and oleate biosynthesis I (plants)). Subsequent desaturation of the fatty acids to the highly unsaturated forms typical of the membranes of plant cells is carried while they are already attached to lipids. Most of the oleoyl-[acp] is released from the [acp]-moiety and exported from the plastid to the endoplasmic reticulum (ER), and is converted to oleoyl-CoA in the process by the plastidic acyl-CoA synthetase. The oleoyl-CoA is incorporated into lipids, forming a 1,2-diacyl-sn-glycerol-3-phosphate, a diacylglycerol, and a phosphatidylcholine. Further desaturation of the oleoyl groups to linoleoyl groups in the ER occurrs while incorporated into lipids. The first step, which produces a lipid linoleoyl group, is catalyzed by the fatty acyl Δ15 desaturase (endoplasmic reticulum), encoded by the FAD2 gene. The second step, which produces a lipid α-linolenoyl group, is catalyzed by the FAD3-encoded fatty acyl Δ15 desaturase (endoplasmic reticulum). A smaller portion of the oleoyl-[acp] molecules can be incorporated into a 1,2-diacyl-sn-glycerol-3-phosphate and a diacylglycerol within the chloroplast. In this case, the desaturation to a lipid linoleoyl group occurs by a plastidic desaturase, which is encoded by the FAD6 gene, and further desaturation into a lipid α-linolenoyl group is catalyzed by two plastidic desaturases, encoded by the FAD7 and FAD8 genes [PMID 12232435, 11814526].

Reactions in order:
1. a [glycerolipid]-linoleate + 2 reduced ferredoxin [iron-sulfur] cluster + dioxygen + 2 H+ => a [glycerolipid]-α-linolenate + 2 oxidized ferredoxin [iron-sulfur] cluster + 2 H2O (EC 1.14.19.35; RXN-9667)
   enzyme: linolenoyl-lipid 15-desaturase, encoded by SPIPO23G0036000
2. a [glycerolipid]-linoleate + 2 ferrocytochrome b5 + dioxygen + 2 H+ => a [glycerolipid]-α-linolenate + 2 ferricytochrome b5 + 2 H2O (EC 1.14.19.25; RXN-16046)
   enzyme: linolenoyl-lipid 15-desaturase, encoded by SPIPO23G0036000

Genes (1): SPIPO23G0036000
